244292.6 (emmamglass/ProbioticsAndWomensHealth): Ethylbenzene degradation
Organism: Mycobacterium nebraskense
3 reactions and 11 genes.
The model file names no subsystems; reactions are grouped by the subsystem or pathway that their identifiers have in BiGG, VMH, KEGG or MetaCyc, so a group may be only a fragment of its pathway.
Identifiers like mchi:AN480_10865 are KEGG genes, often of other species, which seem to stand in for this genome's matching genes.

- Benzoyl acetyl-CoA + CoA <=> Benzoyl-CoA + Acetyl-CoA in the cytosol. R05506 (EC 2.3.1.-, 2.3.1.16), encoded by mchi:AN480_10865 or mmal:CKJ54_05750 or mxe:MYXE_09880 or tsv:DSM104635_03035 or mia:OCU_07750 or mcb:Mycch_5590 or mav:MAV_3681 or mit:OCO_40490 or mao:MAP4_3178.
- Ethylenzene + NADH + O2 + H+ => cis-1,2-Dihydro-3-ethylcatechol + NAD in the cytosol. rxn03740 (EC 1.14.12.-), encoded by tos:Theos_2220.
- 3-Ethylcatechol + O2 => 2-Hydroxy-6-oxo-octa-2,4-dienoate + H+ in the cytosol. rxn03716 (EC 1.13.11.-), encoded by npn:JI59_24575.

Genes: mchi:AN480_10865, mmal:CKJ54_05750, mxe:MYXE_09880, tsv:DSM104635_03035, mia:OCU_07750, mcb:Mycch_5590, mav:MAV_3681, mit:OCO_40490, mao:MAP4_3178, tos:Theos_2220, npn:JI59_24575